One subsystem of EMBL GEMs Amycolatopsis xylanica CPCC 202699, a genome-scale metabolic model of Amycolatopsis xylanica CPCC 202699: 3 reactions and 3 genes.
The model file names no subsystems; reactions are grouped by the subsystem or pathway that their identifiers have in BiGG, VMH, KEGG or MetaCyc, so a group may be only a fragment of its pathway.

reaction | equation | compartment | EC | gene rule | PMID
FMN reductase  NADPH dependent | FMN + H+ + Nicotinamide adenine dinucleotide phosphate - reduced -> Nicotinamide adenine dinucleotide phosphate + Flavin mononucleotide reduced | cytosol | - | - | -
NADH dehydrogenase  Menaquinone 7  no proton | H+ + Nicotinamide adenine dinucleotide - reduced + Menaquinone 7 -> Nicotinamide adenine dinucleotide + Menaquinol 7 | cytosol | - | WP_091290011.1 | -
Nitrate reductase | 2 H+ [cytosol] + Nitrate [cytosol] + Menaquinol 7 [cytosol] -> H2O [cytosol] + Nitrite [cytosol] + 2 H+ [extracellular space] + Menaquinone 7 [cytosol] | several | - | WP_091299376.1 and WP_091299378.1 | -

Genes: WP_091290011.1, WP_091299376.1, WP_091299378.1

Subsystem: Membrane bioenergetics